AGORA2 Alistipes senegalensis JC50: Drug metabolism (part 3 of 3)
Organism: Alistipes senegalensis JC50
348 reactions and 6 genes.

reaction | equation | compartment | EC | gene rule | PMID
OH_ETR_GLC_GLCAASEepp: Etravarine Monohydroxylated Glucuronide (M7) beta-glucuronidase  extracellular, periplasmatic | H2O + Etravarine Monohydroxylated Glucuronide (M7) => D-glucuronate + H+ + Etravarine Monohydroxylated (M1, M2, M3) | periplasm | - | - | -
OH_PBL_GLC_GLCAASE: Phenobarbital O-Glucuronide beta-glucuronidase | H2O + Phenobarbital O-Glucuronide => D-glucuronate + P-Hydroxyphenobarbital | cytosol | - | 1033732.3.2842_56.peg or 1033732.3.409_56.peg or 1033732.3.834_56.peg | -
OH_PBL_GLC_GLCAASEepp: Phenobarbital O-Glucuronide beta-glucuronidase  extracellular, periplasmatic | H2O + Phenobarbital O-Glucuronide => D-glucuronate + P-Hydroxyphenobarbital | periplasm | - | - | -
PHPPA_GLC_GLCAASE: 3-(3-Hydroxyphenyl)Propionate Glucuronide beta-glucuronidase | H2O + 3-(3-Hydroxyphenyl)Propionate Glucuronide => D-glucuronate + p-hydroxyphenylpropionic acid | cytosol | - | 1033732.3.2842_56.peg or 1033732.3.409_56.peg or 1033732.3.834_56.peg | -
PHPPA_GLC_GLCAASEepp: 3-(3-hydroxyphenyl)propionate glucuronide beta-glucuronidase  extracellular, periplasmatic | H2O + 3-(3-Hydroxyphenyl)Propionate Glucuronide => D-glucuronate + p-hydroxyphenylpropionic acid | periplasm | - | - | -
PHTN_GLC_GLCAASE: Phenacetin Glucuronide beta-glucuronidase | H2O + Phenacetin Glucuronide => N-Hydroxylated Phenacetin + D-glucuronate | cytosol | - | 1033732.3.2842_56.peg or 1033732.3.409_56.peg or 1033732.3.834_56.peg | -
PHTN_GLC_GLCAASEepp: Phenacetin Glucuronide beta-glucuronidase  extracellular, periplasmatic | H2O + Phenacetin Glucuronide => N-Hydroxylated Phenacetin + D-glucuronate | periplasm | - | - | -
PROB_GLC_GLCAASE: Probenecid Acyl Beta-D-Glucuronide beta-glucuronidase | H2O + Probenecid Acyl Beta-D-Glucuronide => D-glucuronate + H+ + Probenecid | cytosol | - | 1033732.3.2842_56.peg or 1033732.3.409_56.peg or 1033732.3.834_56.peg | -
PROB_GLC_GLCAASEepp: Probenecid Acyl Beta-D-Glucuronide beta-glucuronidase  extracellular, periplasmatic | H2O + Probenecid Acyl Beta-D-Glucuronide => D-glucuronate + H+ + Probenecid | periplasm | - | - | -
PRONT_GLC_GLCAASE: Prontosil Glucuronide beta-glucuronidase | H2O + Prontosil Glucuronide => D-glucuronate + Prontosil | cytosol | - | 1033732.3.2842_56.peg or 1033732.3.409_56.peg or 1033732.3.834_56.peg | -
PRONT_GLC_GLCAASEepp: Prontosil Glucuronide beta-glucuronidase  extracellular, periplasmatic | H2O + Prontosil Glucuronide => D-glucuronate + Prontosil | periplasm | - | - | -
PROPL_GLC_GLCAASE: Propranolol Glucuronide beta-glucuronidase | H2O + Propranolol Glucuronide => D-glucuronate + Propranolol | cytosol | - | 1033732.3.2842_56.peg or 1033732.3.409_56.peg or 1033732.3.834_56.peg | -
PROPL_GLC_GLCAASEepp: Propranolol Glucuronide beta-glucuronidase  extracellular, periplasmatic | H2O + Propranolol Glucuronide => D-glucuronate + Propranolol | periplasm | - | - | -
PRX_MII_GLC_GLCAASE: Paroxetine Mii Glucuronide beta-glucuronidase | H2O + Paroxetine Mii Glucuronide => D-glucuronate + H+ + Paroxetine Mii | cytosol | - | 1033732.3.2842_56.peg or 1033732.3.409_56.peg or 1033732.3.834_56.peg | -
PRX_MII_GLC_GLCAASEepp: Paroxetine Mii Glucuronide beta-glucuronidase  extracellular, periplasmatic | H2O + Paroxetine Mii Glucuronide => D-glucuronate + H+ + Paroxetine Mii | periplasm | - | - | -
PRX_MI_GLC_GLCAASE: Paroxetine Mi Glucuronide beta-glucuronidase | H2O + Paroxetine Mi Glucuronide => D-glucuronate + H+ + Paroxetine Mi | cytosol | - | 1033732.3.2842_56.peg or 1033732.3.409_56.peg or 1033732.3.834_56.peg | -
PRX_MI_GLC_GLCAASEepp: Paroxetine Mi Glucuronide beta-glucuronidase  extracellular, periplasmatic | H2O + Paroxetine Mi Glucuronide => D-glucuronate + H+ + Paroxetine Mi | periplasm | - | - | -
PTVSTGLUC_GLCAASE: pitavastatin-glucuronide beta-glucuronidase | 2 H2O + pitavastatin-glucuronide => 2 D-glucuronate + 2 H+ + pitavastatin | cytosol | - | 1033732.3.2842_56.peg or 1033732.3.409_56.peg or 1033732.3.834_56.peg | -
PTVSTGLUC_GLCAASEepp: pitavastatin-glucuronide beta-glucuronidase  extracellular, periplasmatic | 2 H2O + pitavastatin-glucuronide => 2 D-glucuronate + 2 H+ + pitavastatin | periplasm | - | - | -
PVSGLUC_GLCAASE: pravastatin glucuronide beta-glucuronidase | H2O + pravastatin glucuronide => D-glucuronate + pravastatin | cytosol | - | 1033732.3.2842_56.peg or 1033732.3.409_56.peg or 1033732.3.834_56.peg | -
PVSGLUC_GLCAASEepp: pravastatin glucuronide beta-glucuronidase  extracellular, periplasmatic | H2O + pravastatin glucuronide => D-glucuronate + pravastatin | periplasm | - | - | -
PYNP_BRV: Pyrimidine-Nucleoside Phosphorylase (Brivudine) | 2 Brivudine + O2 + 2 phosphate => 2 (E)-5-(2-Bromovinyl)Uracil + 2 alpha-D-Ribose 1-phosphate | cytosol | - | 1033732.3.1151_17.peg | -
PYNP_SRV: Pyrimidine-Nucleoside Phosphorylase (Sorivudine) | phosphate + Sorivudine => (E)-5-(2-Bromovinyl)Uracil + alpha-D-Ribose 1-phosphate | cytosol | - | 1033732.3.1151_17.peg | -
R406_GLC_GLCAASE: Lactam N-Glucuronide Of R406 beta-glucuronidase | H2O + Lactam N-Glucuronide Of R406 => D-glucuronate + H+ + R406 | cytosol | - | 1033732.3.2842_56.peg or 1033732.3.409_56.peg or 1033732.3.834_56.peg | -
R406_GLC_GLCAASEepp: Lactam N-Glucuronide Of R406 beta-glucuronidase  extracellular, periplasmatic | H2O + Lactam N-Glucuronide Of R406 => D-glucuronate + H+ + R406 | periplasm | - | - | -
R529_GLC_GLCAASE: Glucuronide R529 beta-glucuronidase | H2O + Glucuronide R529 => D-glucuronate + H+ + R529 | cytosol | - | 1033732.3.2842_56.peg or 1033732.3.409_56.peg or 1033732.3.834_56.peg | -
R529_GLC_GLCAASEepp: Glucuronide R529 beta-glucuronidase  extracellular, periplasmatic | H2O + Glucuronide R529 => D-glucuronate + H+ + R529 | periplasm | - | - | -
REGFNB_GLC_GLCAASE: Regorafenib-glucuronide beta-glucuronidase | H2O + regorafenib-N-ß-glucuronide => D-glucuronate + H+ + Regorafenib | cytosol | - | 1033732.3.2842_56.peg or 1033732.3.409_56.peg or 1033732.3.834_56.peg | -
REGFNB_GLC_GLCAASEepp: Regorafenib-glucuronide beta-glucuronidase  extracellular, periplasmatic | H2O + regorafenib-N-ß-glucuronide => D-glucuronate + H+ + Regorafenib | periplasm | - | - | -
REP_GLC_GLCAASE: Repaglinide Acyl-Beta-D-Glucuronide beta-glucuronidase | H2O + Repaglinide Acyl-Beta-D-Glucuronide => D-glucuronate + H+ + Repaglinide | cytosol | - | 1033732.3.2842_56.peg or 1033732.3.409_56.peg or 1033732.3.834_56.peg | -
REP_GLC_GLCAASEepp: Repaglinide Acyl-Beta-D-Glucuronide beta-glucuronidase  extracellular, periplasmatic | H2O + Repaglinide Acyl-Beta-D-Glucuronide => D-glucuronate + H+ + Repaglinide | periplasm | - | - | -
RPN_104557_CB_GLC_GLCAASE: SKF 104557 Carbamyl Glucuronide beta-glucuronidase | H2O + SKF 104557 Carbamyl Glucuronide => CO2 + D-glucuronate + H+ + SKF 104557 (N-Despropyl Ropinirole) | cytosol | - | 1033732.3.2842_56.peg or 1033732.3.409_56.peg or 1033732.3.834_56.peg | -
RPN_104557_CB_GLC_GLCAASEepp: SKF 104557 Carbamyl Glucuronide beta-glucuronidase  extracellular, periplasmatic | H2O + SKF 104557 Carbamyl Glucuronide => CO2 + D-glucuronate + H+ + SKF 104557 (N-Despropyl Ropinirole) | periplasm | - | - | -
RPN_96990_GLC_GLCAASE: SKF 96990 Glucuronide beta-glucuronidase | H2O + SKF 96990 Glucuronide => D-glucuronate + SKF 96990 | cytosol | - | 1033732.3.2842_56.peg or 1033732.3.409_56.peg or 1033732.3.834_56.peg | -
RPN_96990_GLC_GLCAASEepp: SKF 96990 Glucuronide beta-glucuronidase  extracellular, periplasmatic | H2O + SKF 96990 Glucuronide => D-glucuronate + SKF 96990 | periplasm | - | - | -
RPN_OH_GLC_GLCAASE: SKF 89124 Glucuronide beta-glucuronidase | H2O + SKF 89124 Glucuronide => D-glucuronate + Hydroxy Ropinirole | cytosol | - | 1033732.3.2842_56.peg or 1033732.3.409_56.peg or 1033732.3.834_56.peg | -
RPN_OH_GLC_GLCAASEepp: SKF 89124 Glucuronide beta-glucuronidase  extracellular, periplasmatic | H2O + SKF 89124 Glucuronide => D-glucuronate + Hydroxy Ropinirole | periplasm | - | - | -
RSVGLUC_GLCAASE: rosuvastatin-glucuronide beta-glucuronidase | 2 H2O + rosuvastatin-glucuronide => 2 D-glucuronate + 2 H+ + rosuvastatin | cytosol | - | 1033732.3.2842_56.peg or 1033732.3.409_56.peg or 1033732.3.834_56.peg | -
RSVGLUC_GLCAASEepp: rosuvastatin-glucuronide beta-glucuronidase  extracellular, periplasmatic | 2 H2O + rosuvastatin-glucuronide => 2 D-glucuronate + 2 H+ + rosuvastatin | periplasm | - | - | -
R_6OH_WARF_GLC_GLCAASE: R-6-Hydroxywarfarin Glucuronate beta-glucuronidase | R-6-Hydroxywarfarin Glucuronate + H2O => R-6-Hydroxywarfarin + D-glucuronate + 2 H+ | cytosol | - | 1033732.3.2842_56.peg or 1033732.3.409_56.peg or 1033732.3.834_56.peg | -
R_6OH_WARF_GLC_GLCAASEepp: R-6-Hydroxywarfarin Glucuronate beta-glucuronidase  extracellular, periplasmatic | R-6-Hydroxywarfarin Glucuronate + H2O => R-6-Hydroxywarfarin + D-glucuronate + 2 H+ | periplasm | - | - | -
R_7OH_WARF_GLC_GLCAASE: R-7-Hydroxy Warfarin Glucuronate beta-glucuronidase | R-7-Hydroxy Warfarin Glucuronate + H2O => R-7-Hydroxywarfarin + D-glucuronate + 2 H+ | cytosol | - | 1033732.3.2842_56.peg or 1033732.3.409_56.peg or 1033732.3.834_56.peg | -
R_7OH_WARF_GLC_GLCAASEepp: R-7-Hydroxy Warfarin Glucuronate beta-glucuronidase  extracellular, periplasmatic | R-7-Hydroxy Warfarin Glucuronate + H2O => R-7-Hydroxywarfarin + D-glucuronate + 2 H+ | periplasm | - | - | -
R_8OH_WARF_GLC_GLCAASE: R-8-Hydroxywarfarin Glucuronate beta-glucuronidase | R-8-Hydroxywarfarin Glucuronate + H2O => R-8-Hydroxywarfarin + D-glucuronate + 2 H+ | cytosol | - | 1033732.3.2842_56.peg or 1033732.3.409_56.peg or 1033732.3.834_56.peg | -
R_8OH_WARF_GLC_GLCAASEepp: R-8-Hydroxywarfarin Glucuronate beta-glucuronidase  extracellular, periplasmatic | R-8-Hydroxywarfarin Glucuronate + H2O => R-8-Hydroxywarfarin + D-glucuronate + 2 H+ | periplasm | - | - | -
SCH_488128_GLCAASE: SCH 488128 beta-glucuronidase | H2O + SCH 488128 => Ezetimibe + D-glucuronate | cytosol | - | 1033732.3.2842_56.peg or 1033732.3.409_56.peg or 1033732.3.834_56.peg | -
SCH_488128_GLCAASEepp: SCH 488128 beta-glucuronidase  extracellular, periplasmatic | H2O + SCH 488128 => Ezetimibe + D-glucuronate | periplasm | - | - | -
SCH_57871_GLC_GLCAASE: SCH 57871 Glucuronide beta-glucuronidase | H2O + SCH 57871 Glucuronide => D-glucuronate + SCH 57871 | cytosol | - | 1033732.3.2842_56.peg or 1033732.3.409_56.peg or 1033732.3.834_56.peg | -
SCH_57871_GLC_GLCAASEepp: SCH 57871 Glucuronide beta-glucuronidase  extracellular, periplasmatic | H2O + SCH 57871 Glucuronide => D-glucuronate + SCH 57871 | periplasm | - | - | -
SFND_1689_GLC_GLCAASE: Nw 1689 Acyl Glucuronide beta-glucuronidase | H2O + Nw 1689 Acyl Glucuronide => D-glucuronate + H+ + Nw 1689 (N-Dealkylated Safinamide) | cytosol | - | 1033732.3.2842_56.peg or 1033732.3.409_56.peg or 1033732.3.834_56.peg | -
SFND_1689_GLC_GLCAASEepp: Nw 1689 Acyl Glucuronide beta-glucuronidase  extracellular, periplasmatic | H2O + Nw 1689 Acyl Glucuronide => D-glucuronate + H+ + Nw 1689 (N-Dealkylated Safinamide) | periplasm | - | - | -
SFTZ_GLC_GLCAASE: Sulfathiazole Glucuronide beta-glucuronidase | H2O + Sulfathiazole Glucuronide => D-glucuronate + Sulfathiazole | cytosol | - | 1033732.3.2842_56.peg or 1033732.3.409_56.peg or 1033732.3.834_56.peg | -
SFTZ_GLC_GLCAASEepp: Sulfathiazole Glucuronide beta-glucuronidase  extracellular, periplasmatic | H2O + Sulfathiazole Glucuronide => D-glucuronate + Sulfathiazole | periplasm | - | - | -
SIMVGLUC_GLCAASE: simvastatin-acyl-glucuronide beta-glucuronidase | H2O + simvastatin-acyl-glucuronide => D-glucuronate + H+ + simvastatin dihydroxy acid form | cytosol | - | 1033732.3.2842_56.peg or 1033732.3.409_56.peg or 1033732.3.834_56.peg | -
SIMVGLUC_GLCAASEepp: simvastatin-acyl-glucuronide beta-glucuronidase  extracellular, periplasmatic | H2O + simvastatin-acyl-glucuronide => D-glucuronate + H+ + simvastatin dihydroxy acid form | periplasm | - | - | -
SMAP_GLC_GLCAASE: 2-Sulfamoylacetylphenol Glucuronide beta-glucuronidase | H2O + 2-Sulfamoylacetylphenol Glucuronide => D-glucuronate + H+ + 2-Sulfamoylacetylphenol | cytosol | - | 1033732.3.2842_56.peg or 1033732.3.409_56.peg or 1033732.3.834_56.peg | -
SMAP_GLC_GLCAASEepp: 2-Sulfamoylacetylphenol Glucuronide beta-glucuronidase  extracellular, periplasmatic | H2O + 2-Sulfamoylacetylphenol Glucuronide => D-glucuronate + H+ + 2-Sulfamoylacetylphenol | periplasm | - | - | -
SN38G_GLCAASE: SN38 glucuronide beta-glucuronidase | H2O + SN38 glucuronide => D-glucuronate + H+ + SN-38 | cytosol | - | 1033732.3.2842_56.peg or 1033732.3.409_56.peg or 1033732.3.834_56.peg | -
SN38G_GLCAASEepp: SN38 glucuronide beta-glucuronidase  extracellular, periplasmatic | H2O + SN38 glucuronide => D-glucuronate + H+ + SN-38 | periplasm | - | - | -
SPZ_GLC_GLCAASE: Sulfinpyrazone Glucuronide beta-glucuronidase | H2O + Sulfinpyrazone Glucuronide => D-glucuronate + Sulfinpyrazone | cytosol | - | 1033732.3.2842_56.peg or 1033732.3.409_56.peg or 1033732.3.834_56.peg | -
SPZ_GLC_GLCAASEepp: Sulfinpyrazone Glucuronide beta-glucuronidase  extracellular, periplasmatic | H2O + Sulfinpyrazone Glucuronide => D-glucuronate + Sulfinpyrazone | periplasm | - | - | -
SPZ_SFN_GLC_GLCAASE: Sulfinpyrazone Sulfone Glucuronide beta-glucuronidase | H2O + Sulfinpyrazone Sulfone Glucuronide => D-glucuronate + Sulfinpyrazone Sulfone | cytosol | - | 1033732.3.2842_56.peg or 1033732.3.409_56.peg or 1033732.3.834_56.peg | -
SPZ_SFN_GLC_GLCAASEepp: Sulfinpyrazone Sulfone Glucuronide beta-glucuronidase  extracellular, periplasmatic | H2O + Sulfinpyrazone Sulfone Glucuronide => D-glucuronate + Sulfinpyrazone Sulfone | periplasm | - | - | -
STG_M3_GLCAASE: Sitagliptin M3 (Ether Glucuronide Conjugate Of A Hydroxylated Derivative) beta-glucuronidase | H2O + Sitagliptin M3 (Ether Glucuronide Conjugate Of A Hydroxylated Derivative) => D-glucuronate + Sitagliptin | cytosol | - | 1033732.3.2842_56.peg or 1033732.3.409_56.peg or 1033732.3.834_56.peg | -
STG_M3_GLCAASEepp: Sitagliptin M3 (Ether Glucuronide Conjugate Of A Hydroxylated Derivative) beta-glucuronidase  extracellular, periplasmatic | H2O + Sitagliptin M3 (Ether Glucuronide Conjugate Of A Hydroxylated Derivative) => D-glucuronate + Sitagliptin | periplasm | - | - | -
STG_M4_GLCAASE: Sitagliptin M4 (N-Carbomyl Glucuronide Conjugate) beta-glucuronidase | H2O + H+ + Sitagliptin M4 (N-Carbomyl Glucuronide Conjugate) => CO2 + D-glucuronate + Sitagliptin | cytosol | - | 1033732.3.2842_56.peg or 1033732.3.409_56.peg or 1033732.3.834_56.peg | -
STG_M4_GLCAASEepp: Sitagliptin M4 (N-Carbomyl Glucuronide Conjugate) beta-glucuronidase  extracellular, periplasmatic | H2O + H+ + Sitagliptin M4 (N-Carbomyl Glucuronide Conjugate) => CO2 + D-glucuronate + Sitagliptin | periplasm | - | - | -
S_4OH_WARF_GLC_GLCAASE: S-4-Hydroxywarfarin Glucuronate beta-glucuronidase | S-4-Hydroxywarfarin Glucuronate + H2O => S-4-Hydroxywarfarin + D-glucuronate + 2 H+ | cytosol | - | 1033732.3.2842_56.peg or 1033732.3.409_56.peg or 1033732.3.834_56.peg | -
S_4OH_WARF_GLC_GLCAASEepp: S-4-Hydroxywarfarin Glucuronate beta-glucuronidase  extracellular, periplasmatic | S-4-Hydroxywarfarin Glucuronate + H2O => S-4-Hydroxywarfarin + D-glucuronate + 2 H+ | periplasm | - | - | -
S_6OH_WARF_GLC_GLCAASE: S-6-Hydroxywarfarin Glucuronate beta-glucuronidase | S-6-Hydroxywarfarin Glucuronate + H2O => S-6-Hydroxywarfarin + D-glucuronate + 2 H+ | cytosol | - | 1033732.3.2842_56.peg or 1033732.3.409_56.peg or 1033732.3.834_56.peg | -
S_6OH_WARF_GLC_GLCAASEepp: S-6-Hydroxywarfarin Glucuronate beta-glucuronidase  extracellular, periplasmatic | S-6-Hydroxywarfarin Glucuronate + H2O => S-6-Hydroxywarfarin + D-glucuronate + 2 H+ | periplasm | - | - | -
TAT_GLCAASE: N-(2-Methyl-3-Chlorophenyl)-Anthranilic Acid beta-glucuronidase | H2O + N-(2-Methyl-3-Chlorophenyl)-Anthranilic Acid => D-glucuronate + H+ + Tolfenamic Acid | cytosol | - | 1033732.3.2842_56.peg or 1033732.3.409_56.peg or 1033732.3.834_56.peg | -
TAT_GLCAASEepp: N-(2-Methyl-3-Chlorophenyl)-Anthranilic Acid beta-glucuronidase  extracellular, periplasmatic | H2O + N-(2-Methyl-3-Chlorophenyl)-Anthranilic Acid => D-glucuronate + H+ + Tolfenamic Acid | periplasm | - | - | -
TGZ_GLC_GLCAASE: Troglitazone Glucuronide beta-glucuronidase | H2O + Troglitazone Glucuronide => D-glucuronate + Troglitazone | cytosol | - | 1033732.3.2842_56.peg or 1033732.3.409_56.peg or 1033732.3.834_56.peg | -
TGZ_GLC_GLCAASEepp: Troglitazone Glucuronide beta-glucuronidase  extracellular, periplasmatic | H2O + Troglitazone Glucuronide => D-glucuronate + Troglitazone | periplasm | - | - | -
TLF_A_M1_GLCAASE: N-(2-Hydroxymethyl-3-Chlorophenyl)-Anthranilic Acid beta-glucuronidase | H2O + N-(2-Hydroxymethyl-3-Chlorophenyl)-Anthranilic Acid => D-glucuronate + H+ + Tolfenamic Acid 2 | cytosol | - | 1033732.3.2842_56.peg or 1033732.3.409_56.peg or 1033732.3.834_56.peg | -
TLF_A_M1_GLCAASEepp: N-(2-Hydroxymethyl-3-Chlorophenyl)-Anthranilic Acid beta-glucuronidase  extracellular, periplasmatic | H2O + N-(2-Hydroxymethyl-3-Chlorophenyl)-Anthranilic Acid => D-glucuronate + H+ + Tolfenamic Acid 2 | periplasm | - | - | -
TLF_A_M2_GLCAASE: N-(2-Hydroxymethyl-3-Chloro-4-Hydroxyphenyl)-Anthranilic Acid beta-glucuronidase | H2O + N-(2-Hydroxymethyl-3-Chloro-4-Hydroxyphenyl)-Anthranilic Acid => D-glucuronate + H+ + Tolfenamic Acid 2A | cytosol | - | 1033732.3.2842_56.peg or 1033732.3.409_56.peg or 1033732.3.834_56.peg | -
TLF_A_M2_GLCAASEepp: N-(2-Hydroxymethyl-3-Chloro-4-Hydroxyphenyl)-Anthranilic Acid beta-glucuronidase  extracellular, periplasmatic | H2O + N-(2-Hydroxymethyl-3-Chloro-4-Hydroxyphenyl)-Anthranilic Acid => D-glucuronate + H+ + Tolfenamic Acid 2A | periplasm | - | - | -
TLF_A_M3_GLCAASE: N-(2-Formyl-3-Chlorophenyl) Anthranilic Acid beta-glucuronidase | H2O + N-(2-Formyl-3-Chlorophenyl) Anthranilic Acid => D-glucuronate + H+ + Tolfenamic Acid 3 | cytosol | - | 1033732.3.2842_56.peg or 1033732.3.409_56.peg or 1033732.3.834_56.peg | -
TLF_A_M3_GLCAASEepp: N-(2-Formyl-3-Chlorophenyl) Anthranilic Acid beta-glucuronidase  extracellular, periplasmatic | H2O + N-(2-Formyl-3-Chlorophenyl) Anthranilic Acid => D-glucuronate + H+ + Tolfenamic Acid 3 | periplasm | - | - | -
TLF_A_M4A_GLCAASE: Tolfenamic Acid M4A beta-glucuronidase | H2O + Tolfenamic Acid M4A => D-glucuronate + H+ + Tolfenamic Acid 1A | cytosol | - | 1033732.3.2842_56.peg or 1033732.3.409_56.peg or 1033732.3.834_56.peg | -
TLF_A_M4A_GLCAASEepp: Tolfenamic Acid M4A beta-glucuronidase  extracellular, periplasmatic | H2O + Tolfenamic Acid M4A => D-glucuronate + H+ + Tolfenamic Acid 1A | periplasm | - | - | -
TLF_A_M4_GLCAASE: N-(2-Methyl-3- Chloro-4-Hydroxyphenyl)-Anthranilic Acid beta-glucuronidase | H2O + N-(2-Methyl-3- Chloro-4-Hydroxyphenyl)-Anthranilic Acid => D-glucuronate + H+ + Tolfenamic Acid 1A | cytosol | - | 1033732.3.2842_56.peg or 1033732.3.409_56.peg or 1033732.3.834_56.peg | -
TLF_A_M4_GLCAASEepp: N-(2-Methyl-3- Chloro-4-Hydroxyphenyl)-Anthranilic Acid beta-glucuronidase  extracellular, periplasmatic | H2O + N-(2-Methyl-3- Chloro-4-Hydroxyphenyl)-Anthranilic Acid => D-glucuronate + H+ + Tolfenamic Acid 1A | periplasm | - | - | -
TLF_A_M5A_GLCAASE: Tolfenamic Acid M5A beta-glucuronidase | H2O + Tolfenamic Acid M5A => D-glucuronate + Tolfenamic Acid 1B | cytosol | - | 1033732.3.2842_56.peg or 1033732.3.409_56.peg or 1033732.3.834_56.peg | -
TLF_A_M5A_GLCAASEepp: Tolfenamic Acid M5A beta-glucuronidase  extracellular, periplasmatic | H2O + Tolfenamic Acid M5A => D-glucuronate + Tolfenamic Acid 1B | periplasm | - | - | -
TLF_A_M5B_GLCAASE: Tolfenamic Acid M5B beta-glucuronidase | H2O + Tolfenamic Acid M5B => D-glucuronate + N-(2-Methyl-3-Chloro-5-Hydroxyphenyl)-Anthranilic Acid | cytosol | - | 1033732.3.2842_56.peg or 1033732.3.409_56.peg or 1033732.3.834_56.peg | -
TLF_A_M5_GLCAASE: N-(2-Methyl-3-Chloro-5-Hydroxyphenyl)-Anthranilic Acid beta-glucuronidase | H2O + N-(2-Methyl-3-Chloro-5-Hydroxyphenyl)-Anthranilic Acid => D-glucuronate + H+ + Tolfenamic Acid 1B | cytosol | - | 1033732.3.2842_56.peg or 1033732.3.409_56.peg or 1033732.3.834_56.peg | -
TLF_A_M5B_GLCAASEepp: Tolfenamic Acid M5B beta-glucuronidase  extracellular, periplasmatic | H2O + Tolfenamic Acid M5B => D-glucuronate + N-(2-Methyl-3-Chloro-5-Hydroxyphenyl)-Anthranilic Acid | periplasm | - | - | -
TLF_A_M5_GLCAASEepp: N-(2-Methyl-3-Chloro-5-Hydroxyphenyl)-Anthranilic Acid beta-glucuronidase  extracellular, periplasmatic | H2O + N-(2-Methyl-3-Chloro-5-Hydroxyphenyl)-Anthranilic Acid => D-glucuronate + H+ + Tolfenamic Acid 1B | periplasm | - | - | -
TLF_A_M6_GLCAASE: N-(2-Carboxy-3-Chlorophenyl)-Anthranilic Acid beta-glucuronidase | H2O + N-(2-Carboxy-3-Chlorophenyl)-Anthranilic Acid => D-glucuronate + H+ + Tolfenamic Acid 4 | cytosol | - | 1033732.3.2842_56.peg or 1033732.3.409_56.peg or 1033732.3.834_56.peg | -
TLF_A_M6_GLCAASEepp: N-(2-Carboxy-3-Chlorophenyl)-Anthranilic Acid beta-glucuronidase  extracellular, periplasmatic | H2O + N-(2-Carboxy-3-Chlorophenyl)-Anthranilic Acid => D-glucuronate + H+ + Tolfenamic Acid 4 | periplasm | - | - | -
TLF_A_M9_GLCAASE: N-(2-Methyl-3-Chloro-4-Metoxyphenyl)-Anthranilic Acid beta-glucuronidase | H2O + N-(2-Methyl-3-Chloro-4-Metoxyphenyl)-Anthranilic Acid => D-glucuronate + H+ + Tolfenamic Acid 1X | cytosol | - | 1033732.3.2842_56.peg or 1033732.3.409_56.peg or 1033732.3.834_56.peg | -
TLF_A_M9_GLCAASEepp: N-(2-Methyl-3-Chloro-4-Metoxyphenyl)-Anthranilic Acid beta-glucuronidase  extracellular, periplasmatic | H2O + N-(2-Methyl-3-Chloro-4-Metoxyphenyl)-Anthranilic Acid => D-glucuronate + H+ + Tolfenamic Acid 1X | periplasm | - | - | -
TLMS_GLC_GLCAASE: Telmisartan Glucuronide beta-glucuronidase | H2O + Telmisartan Glucuronide => D-glucuronate + H+ + Telmisartan | cytosol | - | 1033732.3.2842_56.peg or 1033732.3.409_56.peg or 1033732.3.834_56.peg | -
TLMS_GLC_GLCAASEepp: Telmisartan Glucuronide beta-glucuronidase  extracellular, periplasmatic | H2O + Telmisartan Glucuronide => D-glucuronate + H+ + Telmisartan | periplasm | - | - | -
TOLCP_AC_GLC_GLCAASE: Tolcapone N-Acetyl Amino Glucuronide beta-glucuronidase | H2O + Tolcapone N-Acetyl Amino Glucuronide => D-glucuronate + Tolcapone N-Acetyl Amino Metabolite | cytosol | - | 1033732.3.2842_56.peg or 1033732.3.409_56.peg or 1033732.3.834_56.peg | -
TOLCP_AC_GLC_GLCAASEepp: Tolcapone N-Acetyl Amino Glucuronide beta-glucuronidase  extracellular, periplasmatic | H2O + Tolcapone N-Acetyl Amino Glucuronide => D-glucuronate + Tolcapone N-Acetyl Amino Metabolite | periplasm | - | - | -
TOLCP_AM_GLC_GLCAASE: Tolcapone Amine Glucuronide beta-glucuronidase | H2O + Tolcapone Amine Glucuronide => D-glucuronate + Tolcapone Amine Derivative | cytosol | - | 1033732.3.2842_56.peg or 1033732.3.409_56.peg or 1033732.3.834_56.peg | -
TOLCP_AM_GLC_GLCAASEepp: Tolcapone Amine Glucuronide beta-glucuronidase  extracellular, periplasmatic | H2O + Tolcapone Amine Glucuronide => D-glucuronate + Tolcapone Amine Derivative | periplasm | - | - | -
TOLCP_GLC_GLCAASE: Tolcapone 3-Beta-D-Glucuronide beta-glucuronidase | H2O + Tolcapone 3-Beta-D-Glucuronide => D-glucuronate + Tolcapone | cytosol | - | 1033732.3.2842_56.peg or 1033732.3.409_56.peg or 1033732.3.834_56.peg | -
TOLCP_GLC_GLCAASEepp: Tolcapone 3-Beta-D-Glucuronide beta-glucuronidase  extracellular, periplasmatic | H2O + Tolcapone 3-Beta-D-Glucuronide => D-glucuronate + Tolcapone | periplasm | - | - | -
TPNO_1GLC_4G_GLCAASE: Tempol 1-O-Glucuronide And 4-O-Glucoside beta-glucuronidase | H2O + Tempol 1-O-Glucuronide And 4-O-Glucoside => D-glucuronate + H+ + Tempol 4-O-Glucoside | cytosol | - | 1033732.3.2842_56.peg or 1033732.3.409_56.peg or 1033732.3.834_56.peg | -
TPNO_1GLC_4G_GLCAASEepp: Tempol 1-O-Glucuronide And 4-O-Glucoside beta-glucuronidase  extracellular, periplasmatic | H2O + Tempol 1-O-Glucuronide And 4-O-Glucoside => D-glucuronate + H+ + Tempol 4-O-Glucoside | periplasm | - | - | -
TPNO_4GLC_GLCAASE: Tempol 4-O-Glucuronide beta-glucuronidase | H2O + Tempol 4-O-Glucuronide => D-glucuronate + H+ + Tempol Hydroxylamine | cytosol | - | 1033732.3.2842_56.peg or 1033732.3.409_56.peg or 1033732.3.834_56.peg | -
TPNO_4GLC_GLCAASEepp: Tempol 4-O-Glucuronide beta-glucuronidase  extracellular, periplasmatic | H2O + Tempol 4-O-Glucuronide => D-glucuronate + H+ + Tempol Hydroxylamine | periplasm | - | - | -
TSACMGLUC_GLCAASE: thiomethyl-sulphoxide-acetaminophen-glucuronide beta-glucuronidase | H2O + thiomethyl-sulphoxide-acetaminophen-glucuronide => D-glucuronate + thiomethyl-sulphoxide-conjugate-acetaminophen | cytosol | - | 1033732.3.2842_56.peg or 1033732.3.409_56.peg or 1033732.3.834_56.peg | -
TSACMGLUC_GLCAASEepp: thiomethyl-sulphoxide-acetaminophen-glucuronide beta-glucuronidase  extracellular, periplasmatic | H2O + thiomethyl-sulphoxide-acetaminophen-glucuronide => D-glucuronate + thiomethyl-sulphoxide-conjugate-acetaminophen | periplasm | - | - | -
ELTR_M3_GLCAASE: Eltrombopag M3 (Glucuronide Conjugate) beta-glucuronidase | 2 S-Adenosyl-L-homocysteine + Eltrombopag M3 (Glucuronide Conjugate) + 4 H+ + 2 NADH => 2 S-Adenosyl-L-methionine + D-glucuronate + 2 NAD+ + Sb-611855 (Intermediate Of M3) | cytosol | - | 1033732.3.2842_56.peg or 1033732.3.409_56.peg or 1033732.3.834_56.peg | -
GLC3MEACP_GLCAASE: glucuronide-conjugate of 3-methoxy-acetaminophen beta-glucuronidase | S-Adenosyl-L-methionine + glucuronide-conjugate of 3-methoxy-acetaminophen + H2O => 3-methoxy-acetaminophen + S-Adenosyl-L-homocysteine + D-glucuronate + H+ | cytosol | - | 1033732.3.2842_56.peg or 1033732.3.409_56.peg or 1033732.3.834_56.peg | -
ELTR_M3_GLCAASEepp: Eltrombopag M3 (Glucuronide Conjugate) beta-glucuronidase  extracellular, periplasmatic | 2 S-Adenosyl-L-homocysteine [cytosol] + Eltrombopag M3 (Glucuronide Conjugate) [periplasm] + 4 H+ [cytosol] + 2 NADH [cytosol] => 2 S-Adenosyl-L-methionine [cytosol] + D-glucuronate [periplasm] + 2 NAD+ [cytosol] + Sb-611855 (Intermediate Of M3) [periplasm] | several | - | - | -
GLC3MEACP_GLCAASEepp: glucuronide-conjugate of 3-methoxy-acetaminophen beta-glucuronidase  extracellular, periplasmatic | S-Adenosyl-L-methionine [cytosol] + glucuronide-conjugate of 3-methoxy-acetaminophen [periplasm] + H2O [periplasm] => 3-methoxy-acetaminophen [periplasm] + S-Adenosyl-L-homocysteine [cytosol] + D-glucuronate [periplasm] + H+ [periplasm] | several | - | - | -